Pathway: Ribosome - Komagataeibacter sucrofermentans
KEGG pathway ksu03010
Organism: Komagataeibacter sucrofermentans (Prokaryotes > Bacteria > Alphaproteobacteria > Komagataeibacter)
Projected from a reference pathway through KEGG orthologs, so not all of it need apply to this organism.
Class: Genetic Information Processing > Translation

Genes
ACM0P6_00290: 16S ribosomal RNA [K01977]
ACM0P6_07090: 16S ribosomal RNA [K01977]
ACM0P6_09105: 16S ribosomal RNA [K01977]
ACM0P6_11465: 16S ribosomal RNA [K01977]
ACM0P6_13550: 16S ribosomal RNA [K01977]
ACM0P6_00305: 23S ribosomal RNA [K01980]
ACM0P6_07075: 23S ribosomal RNA [K01980]
ACM0P6_09090: 23S ribosomal RNA [K01980]
ACM0P6_11480: 23S ribosomal RNA [K01980]
ACM0P6_13565: 23S ribosomal RNA [K01980]
rrf (ACM0P6_00310): (GenBank) 5S ribosomal RNA [K01985]
rrf (ACM0P6_07070): (GenBank) 5S ribosomal RNA [K01985]
rrf (ACM0P6_09085): (GenBank) 5S ribosomal RNA [K01985]
rrf (ACM0P6_11485): (GenBank) 5S ribosomal RNA [K01985]
rrf (ACM0P6_13570): (GenBank) 5S ribosomal RNA [K01985]
rpsA (ACM0P6_06395): (GenBank) 30S ribosomal protein S1 [K02945]
rpsB (ACM0P6_03350): (GenBank) 30S ribosomal protein S2 [K02967]
rpsC (ACM0P6_06155): (GenBank) 30S ribosomal protein S3 [K02982]
rpsD (ACM0P6_12510): (GenBank) 30S ribosomal protein S4 [K02986]
rpsE (ACM0P6_06100): (GenBank) 30S ribosomal protein S5 [K02988]
rpsF (ACM0P6_05845): (GenBank) 30S ribosomal protein S6 [K02990]
rpsG (ACM0P6_06200): (GenBank) 30S ribosomal protein S7 [K02992]
rpsH (ACM0P6_06115): (GenBank) 30S ribosomal protein S8 [K02994]
rpsI (ACM0P6_11105): (GenBank) 30S ribosomal protein S9 [K02996]
rpsJ (ACM0P6_06190): (GenBank) 30S ribosomal protein S10 [K02946]
rpsK (ACM0P6_06070): (GenBank) 30S ribosomal protein S11 [K02948]
rpsL (ACM0P6_06205): (GenBank) 30S ribosomal protein S12 [K02950]
rpsM (ACM0P6_06075): (GenBank) 30S ribosomal protein S13 [K02952]
rpsN (ACM0P6_06120): (GenBank) 30S ribosomal protein S14 [K02954]
rpsO (ACM0P6_10165): (GenBank) 30S ribosomal protein S15 [K02956]
rpsP (ACM0P6_05475): (GenBank) 30S ribosomal protein S16 [K02959]
rpsQ (ACM0P6_06140): (GenBank) 30S ribosomal protein S17 [K02961]
rpsR (ACM0P6_05840): (GenBank) 30S ribosomal protein S18 [K02963]
rpsS (ACM0P6_06165): (GenBank) 30S ribosomal protein S19 [K02965]
rpsT (ACM0P6_14045): (GenBank) 30S ribosomal protein S20 [K02968]
rpsU (ACM0P6_05420): (GenBank) 30S ribosomal protein S21 [K02970]
rplA (ACM0P6_06230): (GenBank) 50S ribosomal protein L1 [K02863]
rplB (ACM0P6_06170): (GenBank) 50S ribosomal protein L2 [K02886]
rplC (ACM0P6_06185): (GenBank) 50S ribosomal protein L3 [K02906]
rplD (ACM0P6_06180): (GenBank) 50S ribosomal protein L4 [K02926]
rplE (ACM0P6_06125): (GenBank) 50S ribosomal protein L5 [K02931]
rplF (ACM0P6_06110): (GenBank) 50S ribosomal protein L6 [K02933]
rplI (ACM0P6_05835): (GenBank) 50S ribosomal protein L9 [K02939]
rplJ (ACM0P6_06225): (GenBank) 50S ribosomal protein L10 [K02864]
rplK (ACM0P6_06235): (GenBank) 50S ribosomal protein L11 [K02867]
rplL (ACM0P6_06220): (GenBank) 50S ribosomal protein L7/L12 [K02935]
rplM (ACM0P6_11100): (GenBank) 50S ribosomal protein L13 [K02871]
rplN (ACM0P6_06135): (GenBank) 50S ribosomal protein L14 [K02874]
rplO (ACM0P6_06090): (GenBank) 50S ribosomal protein L15 [K02876]
rplP (ACM0P6_06150): (GenBank) 50S ribosomal protein L16 [K02878]
rplQ (ACM0P6_06060): (GenBank) 50S ribosomal protein L17 [K02879]
rplR (ACM0P6_06105): (GenBank) 50S ribosomal protein L18 [K02881]
rplS (ACM0P6_05460): (GenBank) 50S ribosomal protein L19 [K02884]
rplT (ACM0P6_03730): (GenBank) 50S ribosomal protein L20 [K02887]
rplU (ACM0P6_04650): (GenBank) 50S ribosomal protein L21 [K02888]
rplV (ACM0P6_06160): (GenBank) 50S ribosomal protein L22 [K02890]
ACM0P6_06175: 50S ribosomal protein L23 [K02892]
rplX (ACM0P6_06130): (GenBank) 50S ribosomal protein L24 [K02895]
ACM0P6_11395: 50S ribosomal protein L25/general stress protein Ctc [K02897]
rpmA (ACM0P6_04655): (GenBank) 50S ribosomal protein L27 [K02899]
rpmB (ACM0P6_05345): (GenBank) 50S ribosomal protein L28 [K02902]
rpmC (ACM0P6_06145): (GenBank) 50S ribosomal protein L29 [K02904]
rpmD (ACM0P6_06095): (GenBank) 50S ribosomal protein L30 [K02907]
rpmE (ACM0P6_13395): (GenBank) 50S ribosomal protein L31 [K02909]
rpmF (ACM0P6_05400): (GenBank) 50S ribosomal protein L32 [K02911]
rpmG (ACM0P6_03470): (GenBank) 50S ribosomal protein L33 [K02913]
rpmH (ACM0P6_12760): (GenBank) 50S ribosomal protein L34 [K02914]
rpmI (ACM0P6_03735): (GenBank) 50S ribosomal protein L35 [K02916]
ykgO (ACM0P6_10965): (GenBank) type [K02919]
